Transport, Inner Membrane in Azorhizobium caulinodans ORS 571 (part 2 of 2)
Subsystem of EMBL GEMs Azorhizobium caulinodans ORS 571, a genome-scale metabolic model of Azorhizobium caulinodans ORS 571. It holds 144 reactions and 142 genes.
The model file names no subsystems; reactions are grouped by the subsystem or pathway that their identifiers have in BiGG, VMH, KEGG or MetaCyc, so a group may be only a fragment of its pathway.

77. Phosphatidate transport via ABC system (n-C14:1, periplasm) (PA141abcpp)
   ATP [cytosol] + H2O [cytosol] + 1,2-ditetradec-7-enoyl-sn-glycerol 3-phosphate [cytosol] -> ADP [cytosol] + H+ [cytosol] + Phosphate [cytosol] + 1,2-ditetradec-7-enoyl-sn-glycerol 3-phosphate [periplasm]
   Genes: WP_043878810.1 or WP_043879095.1 or WP_043880342.1

78. Phosphatidate transport via ABC system (n-C16:0, periplasm) (PA160abcpp)
   ATP [cytosol] + H2O [cytosol] + 1,2-dihexadecanoyl-sn-glycerol 3-phosphate [cytosol] -> ADP [cytosol] + H+ [cytosol] + Phosphate [cytosol] + 1,2-dihexadecanoyl-sn-glycerol 3-phosphate [periplasm]
   Genes: WP_043878810.1 or WP_043879095.1 or WP_043880342.1

79. Phosphatidate transport via ABC system (n-C16:1, periplasm) (PA161abcpp)
   ATP [cytosol] + H2O [cytosol] + 1,2-dihexadec-9-enoyl-sn-glycerol 3-phosphate [cytosol] -> ADP [cytosol] + H+ [cytosol] + Phosphate [cytosol] + 1,2-dihexadec-9-enoyl-sn-glycerol 3-phosphate [periplasm]
   Genes: WP_043878810.1 or WP_043879095.1 or WP_043880342.1

80. Phosphatidate transport via ABC system (n-C18:0, periplasm) (PA180abcpp)
   ATP [cytosol] + H2O [cytosol] + 1,2-dioctadecanoyl-sn-glycerol 3-phosphate [cytosol] -> ADP [cytosol] + H+ [cytosol] + Phosphate [cytosol] + 1,2-dioctadecanoyl-sn-glycerol 3-phosphate [periplasm]
   Genes: WP_043878810.1 or WP_043879095.1 or WP_043880342.1

81. Phosphatidate transport via ABC system (n-C18:1, periplasm) (PA181abcpp)
   ATP [cytosol] + H2O [cytosol] + 1,2-dioctadec-11-enoyl-sn-glycerol 3-phosphate [cytosol] -> ADP [cytosol] + H+ [cytosol] + Phosphate [cytosol] + 1,2-dioctadec-11-enoyl-sn-glycerol 3-phosphate [periplasm]
   Genes: WP_043878810.1 or WP_043879095.1 or WP_043880342.1

82. Phosphatidylethanolamine transport via ABC system (n-C12:0, periplasm) (PE120abcpp)
   ATP [cytosol] + H2O [cytosol] + Phosphatidylethanolamine (didodecanoyl, n-C12:0) [cytosol] -> ADP [cytosol] + H+ [cytosol] + Phosphate [cytosol] + Phosphatidylethanolamine (didodecanoyl, n-C12:0) [periplasm]
   Genes: WP_043878810.1 or WP_043879095.1 or WP_043880342.1

83. Phosphatidylethanolamine transport via ABC system (n-C14:0, periplasm) (PE140abcpp)
   ATP [cytosol] + H2O [cytosol] + Phosphatidylethanolamine (ditetradecanoyl, n-C14:0) [cytosol] -> ADP [cytosol] + H+ [cytosol] + Phosphate [cytosol] + Phosphatidylethanolamine (ditetradecanoyl, n-C14:0) [periplasm]
   Genes: WP_043878810.1 or WP_043879095.1 or WP_043880342.1

84. Phosphatidylethanolamine transport via ABC system (n-C14:1, periplasm) (PE141abcpp)
   ATP [cytosol] + H2O [cytosol] + Phosphatidylethanolamine (ditetradec-7-enoyl, n-C14:1) [cytosol] -> ADP [cytosol] + H+ [cytosol] + Phosphate [cytosol] + Phosphatidylethanolamine (ditetradec-7-enoyl, n-C14:1) [periplasm]
   Genes: WP_043878810.1 or WP_043879095.1 or WP_043880342.1

85. Phosphatidylethanolamine transport via ABC system (n-C16:0, periplasm) (PE160abcpp)
   ATP [cytosol] + H2O [cytosol] + Phosphatidylethanolamine (dihexadecanoyl, n-C16:0) [cytosol] -> ADP [cytosol] + H+ [cytosol] + Phosphate [cytosol] + Phosphatidylethanolamine (dihexadecanoyl, n-C16:0) [periplasm]
   Genes: WP_043878810.1 or WP_043879095.1 or WP_043880342.1

86. Phosphatidylethanolamine transport via ABC system (n-C16:1, periplasm) (PE161abcpp)
   ATP [cytosol] + H2O [cytosol] + Phosphatidylethanolamine (dihexadec-9enoyl, n-C16:1) [cytosol] -> ADP [cytosol] + H+ [cytosol] + Phosphate [cytosol] + Phosphatidylethanolamine (dihexadec-9enoyl, n-C16:1) [periplasm]
   Genes: WP_043878810.1 or WP_043879095.1 or WP_043880342.1

87. Phosphatidylethanolamine transport via ABC system (n-C18:0, periplasm) (PE180abcpp)
   ATP [cytosol] + H2O [cytosol] + Phosphatidylethanolamine (dioctadecanoyl, n-C18:0) [cytosol] -> ADP [cytosol] + H+ [cytosol] + Phosphate [cytosol] + Phosphatidylethanolamine (dioctadecanoyl, n-C18:0) [periplasm]
   Genes: WP_043878810.1 or WP_043879095.1 or WP_043880342.1

88. Phosphatidylethanolamine transport via ABC system (n-C18:1, periplasm) (PE181abcpp)
   ATP [cytosol] + H2O [cytosol] + Phosphatidylethanolamine (dioctadec-11-enoyl, n-C18:1) [cytosol] -> ADP [cytosol] + H+ [cytosol] + Phosphate [cytosol] + Phosphatidylethanolamine (dioctadec-11-enoyl, n-C18:1) [periplasm]
   Genes: WP_043878810.1 or WP_043879095.1 or WP_043880342.1

89. Phosphatidylglycerol transport via ABC system (n-C12:0, periplasm) (PG120abcpp)
   ATP [cytosol] + H2O [cytosol] + Phosphatidylglycerol (didodecanoyl, n-C12:0) [cytosol] -> ADP [cytosol] + H+ [cytosol] + Phosphate [cytosol] + Phosphatidylglycerol (didodecanoyl, n-C12:0) [periplasm]
   Genes: WP_043878810.1 or WP_043879095.1 or WP_043880342.1

90. Phosphatidylglycerol transport via ABC system (n-C14:0, periplasm) (PG140abcpp)
   ATP [cytosol] + H2O [cytosol] + Phosphatidylglycerol (ditetradecanoyl, n-C14:0) [cytosol] -> ADP [cytosol] + H+ [cytosol] + Phosphate [cytosol] + Phosphatidylglycerol (ditetradecanoyl, n-C14:0) [periplasm]
   Genes: WP_043878810.1 or WP_043879095.1 or WP_043880342.1

91. Phosphatidylglycerol transport via ABC system (n-C14:1, periplasm) (PG141abcpp)
   ATP [cytosol] + H2O [cytosol] + Phosphatidylglycerol (ditetradec-7-enoyl, n-C14:1) [cytosol] -> ADP [cytosol] + H+ [cytosol] + Phosphate [cytosol] + Phosphatidylglycerol (ditetradec-7-enoyl, n-C14:1) [periplasm]
   Genes: WP_043878810.1 or WP_043879095.1 or WP_043880342.1

92. Phosphatidylglycerol transport via ABC system (n-C16:0, periplasm) (PG160abcpp)
   ATP [cytosol] + H2O [cytosol] + Phosphatidylglycerol (dihexadecanoyl, n-C16:0) [cytosol] -> ADP [cytosol] + H+ [cytosol] + Phosphate [cytosol] + Phosphatidylglycerol (dihexadecanoyl, n-C16:0) [periplasm]
   Genes: WP_043878810.1 or WP_043879095.1 or WP_043880342.1

93. Phosphatidylglycerol transport via ABC system (n-C16:1, periplasm) (PG161abcpp)
   ATP [cytosol] + H2O [cytosol] + Phosphatidylglycerol (dihexadec-9-enoyl, n-C16:1) [cytosol] -> ADP [cytosol] + H+ [cytosol] + Phosphate [cytosol] + Phosphatidylglycerol (dihexadec-9-enoyl, n-C16:1) [periplasm]
   Genes: WP_043878810.1 or WP_043879095.1 or WP_043880342.1

94. Phosphatidylglycerol transport via ABC system (n-C18:0, periplasm) (PG180abcpp)
   ATP [cytosol] + H2O [cytosol] + Phosphatidylglycerol (dioctadecanoyl, n-C18:0) [cytosol] -> ADP [cytosol] + H+ [cytosol] + Phosphate [cytosol] + Phosphatidylglycerol (dioctadecanoyl, n-C18:0) [periplasm]
   Genes: WP_043878810.1 or WP_043879095.1 or WP_043880342.1

95. Phosphatidylglycerol transport via ABC system (n-C18:1, periplasm) (PG181abcpp)
   ATP [cytosol] + H2O [cytosol] + Phosphatidylglycerol (dioctadec-11-enoyl, n-C18:1) [cytosol] -> ADP [cytosol] + H+ [cytosol] + Phosphate [cytosol] + Phosphatidylglycerol (dioctadec-11-enoyl, n-C18:1) [periplasm]
   Genes: WP_043878810.1 or WP_043879095.1 or WP_043880342.1

96. Phosphatidylglycerophosphate transport via ABC system (n-C14:1, periplasm) (PGP141abcpp)
   ATP [cytosol] + H2O [cytosol] + Phosphatidylglycerophosphate (ditetradec-7-enoyl, n-C14:1) [cytosol] -> ADP [cytosol] + H+ [cytosol] + Phosphate [cytosol] + Phosphatidylglycerophosphate (ditetradec-7-enoyl, n-C14:1) [periplasm]
   Genes: WP_043878810.1 or WP_043879095.1 or WP_043880342.1

97. Phosphatidylglycerophosphate transport via ABC system (n-C16:0, periplasm) (PGP160abcpp)
   ATP [cytosol] + H2O [cytosol] + Phosphatidylglycerophosphate (dihexadecanoyl, n-C16:0) [cytosol] -> ADP [cytosol] + H+ [cytosol] + Phosphate [cytosol] + Phosphatidylglycerophosphate (dihexadecanoyl, n-C16:0) [periplasm]
   Genes: WP_043878810.1 or WP_043879095.1 or WP_043880342.1

98. Phosphatidylglycerophosphate transport via ABC system (n-C18:0, periplasm) (PGP180abcpp)
   ATP [cytosol] + H2O [cytosol] + Phosphatidylglycerophosphate (dioctadecanoyl, n-C18:0) [cytosol] -> ADP [cytosol] + H+ [cytosol] + Phosphate [cytosol] + Phosphatidylglycerophosphate (dioctadecanoyl, n-C18:0) [periplasm]
   Genes: WP_043878810.1 or WP_043879095.1 or WP_043880342.1

99. L-phenylalanine reversible transport via proton symport (periplasm) (PHEt2rpp)
   H+ [periplasm] + L-Phenylalanine [periplasm] <-> H+ [cytosol] + L-Phenylalanine [cytosol]
   Genes: WP_012171456.1

100. Phosphate transport in via three Na+ symporter (periplasm) (PIt7ipp)
   3 Sodium [periplasm] + Phosphate [periplasm] -> 3 Sodium [cytosol] + Phosphate [cytosol]
   Genes: WP_043879271.1

101. Inorganic diphosphatase (one proton translocation) (periplasm) (PPA_1pp), EC 3.6.1.1
   H2O [cytosol] + Diphosphate [cytosol] -> 2 Phosphate [cytosol] + H+ [periplasm]
   Genes: WP_012171593.1

102. Na+/Propionate symporter (periplasm) (PPAt4pp)
   Sodium [periplasm] + Propionate (n-C3:0) [periplasm] -> Sodium [cytosol] + Propionate (n-C3:0) [cytosol]

103. 3-phenylpropionate transport via proton symport, reversible (periplasm) (PPPNt2rpp)
   H+ [periplasm] + Phenylpropanoate [periplasm] <-> H+ [cytosol] + Phenylpropanoate [cytosol]
   Genes: WP_012170738.1

104. L-proline transport via ABC system (periplasm) (PROabcpp)
   ATP [cytosol] + H2O [cytosol] + L-Proline [periplasm] -> ADP [cytosol] + H+ [cytosol] + Phosphate [cytosol] + L-Proline [cytosol]
   Genes: (WP_043878977.1 and WP_043878978.1 and WP_043880072.1) or (WP_012170113.1 and WP_012170114.1 and WP_012170115.1 and WP_043879083.1)

105. L-proline reversible transport via proton symport (periplasm) (PROt2rpp)
   H+ [periplasm] + L-Proline [periplasm] <-> H+ [cytosol] + L-Proline [cytosol]
   Genes: WP_012168591.1 or WP_012170017.1

106. L-Prolinylglycine (Pro-Gly) transport via ABC system (periplasm) (PROGLYabcpp)
   ATP [cytosol] + H2O [cytosol] + L-Prolinylglycine [periplasm] -> ADP [cytosol] + H+ [cytosol] + Phosphate [cytosol] + L-Prolinylglycine [cytosol]
   Genes: (WP_012169305.1 and WP_012169306.1 and WP_012171568.1 and WP_012172302.1 and WP_043880216.1) or (WP_012169305.1 and WP_012170040.1 and WP_012171568.1 and WP_012172302.1 and WP_043880216.1)

107. Putrescine transport via ABC system (periplasm) (PTRCabcpp), EC 3.6.3.31
   ATP [cytosol] + H2O [cytosol] + Putrescine [periplasm] -> ADP [cytosol] + H+ [cytosol] + Phosphate [cytosol] + Putrescine [cytosol]
   Genes: WP_043879307.1 or (WP_012171003.1 and WP_012171249.1 and WP_043879306.1) or (WP_012169993.1 and WP_012172040.1 and WP_012172042.1 and WP_043880483.1) or (WP_012172040.1 and WP_012172042.1 and WP_043880483.1 and WP_081434013.1)

108. D-ribose transport via ABC system (periplasm) (RIBabcpp), EC 3.6.3.17
   ATP [cytosol] + H2O [cytosol] + D-Ribose [periplasm] -> ADP [cytosol] + H+ [cytosol] + Phosphate [cytosol] + D-Ribose [cytosol]
   Genes: WP_081433933.1

109. Salmochelin S4 transport via ABC system periplasm (SALCHS4abcpp)
   ATP [cytosol] + H2O [cytosol] + Salmochelin-S4 [cytosol] -> ADP [cytosol] + H+ [cytosol] + Phosphate [cytosol] + Salmochelin-S4 [periplasm]
   Genes: WP_081434140.1

110. Shikimate transport in via proton symport (periplasm) (SKMt2pp)
   H+ [periplasm] + Shikimate [periplasm] -> H+ [cytosol] + Shikimate [cytosol]
   Genes: WP_043879401.1 or WP_081434121.1

111. Sulfite transport via ABC system (periplasm) (SO3abcpp)
   ATP [cytosol] + H2O [cytosol] + Sulfite [periplasm] -> ADP [cytosol] + H+ [cytosol] + Phosphate [cytosol] + Sulfite [cytosol]
   Genes: WP_012169450.1 and WP_012169451.1 and WP_012169452.1 and WP_043878903.1

112. Succinate transport via proton symport (2 H) (periplasm) (SUCCt2_2pp)
   2 H+ [periplasm] + Succinate [periplasm] -> 2 H+ [cytosol] + Succinate [cytosol]
   Genes: WP_012171538.1

113. Sulfoacetate transport via ABC system (periplasm) (SULFACabcpp)
   ATP [cytosol] + H2O [cytosol] + Sulfoacetate [periplasm] -> ADP [cytosol] + H+ [cytosol] + Phosphate [cytosol] + Sulfoacetate [cytosol]
   Genes: (WP_012171685.1 and WP_012171686.1 and WP_012171687.1) or (WP_012172893.1 and WP_012172894.1 and WP_043879263.1)

114. D Tartrate facilitated transport periplasm (TARTRDtpp)
   D-tartrate [periplasm] <-> D-tartrate [cytosol]

115. Taurine transport via ABC system (periplasm) (TAURabcpp), EC 3.6.3.36
   ATP [cytosol] + H2O [cytosol] + Taurine [periplasm] -> ADP [cytosol] + H+ [cytosol] + Phosphate [cytosol] + Taurine [cytosol]
   Genes: (WP_012168556.1 and WP_012170805.1 and WP_043878683.1) or (WP_012171684.1 and WP_012171685.1 and WP_012171686.1) or (WP_012172893.1 and WP_012172894.1 and WP_043879263.1)

116. L-tyrosine reversible transport via proton symport (periplasm) (TYRt2rpp)
   H+ [periplasm] + L-Tyrosine [periplasm] <-> H+ [cytosol] + L-Tyrosine [cytosol]
   Genes: WP_012171456.1

117. UHBZ1t LPAREN pp RPAREN (UHBZ1t_pp)
   H+ [periplasm] + 4-Hydroxybenzoate [periplasm] <-> 4-Hydroxybenzoate [cytosol] + H+ [cytosol]
   Genes: WP_012171621.1

118. Urea transport via facilitate diffusion (periplasm) (UREAtpp)
   Urea [periplasm] <-> Urea [cytosol]

119. L-valine transport via ABC system (periplasm) (VALabcpp)
   ATP [cytosol] + H2O [cytosol] + L-Valine [periplasm] -> ADP [cytosol] + H+ [cytosol] + Phosphate [cytosol] + L-Valine [cytosol]
   Genes: (WP_012170113.1 and WP_012170114.1 and WP_012170115.1 and WP_043879083.1) or (WP_012168729.1 and WP_012171466.1 and WP_012171468.1 and WP_012171469.1 and WP_043879434.1) or (WP_012170412.1 and WP_012170415.1 and WP_012173105.1 and WP_043879806.1 and WP_070097016.1) or (WP_012170636.1 and WP_012171466.1 and WP_012171467.1 and WP_012171468.1 and WP_012171469.1) or (WP_012171466.1 and WP_012171467.1 and WP_012171468.1 and WP_012171469.1 and WP_043878729.1)

120. Xanthine transport in via proton symport (periplasm) (XANt2pp)
   H+ [periplasm] + Xanthine [periplasm] -> H+ [cytosol] + Xanthine [cytosol]
   Genes: WP_012168670.1

121. L-arabinose transport via proton symport (periplasm) (ARBt2rpp)
   L-Arabinose [periplasm] + H+ [periplasm] <-> L-Arabinose [cytosol] + H+ [cytosol]
   Genes: WP_012169786.1 or WP_081434038.1

122. L-arabinose transport via proton antiport (periplasm) (ARBt3ipp)
   L-Arabinose [cytosol] + H+ [periplasm] -> H+ [cytosol] + L-Arabinose [periplasm]
   Genes: WP_012168872.1

123. L-arginine transport via ABC system (periplasm) (ARGabcpp), EC 3.6.3.21
   ATP [cytosol] + H2O [cytosol] + L-Arginine [periplasm] -> ADP [cytosol] + L-Arginine [cytosol] + H+ [cytosol] + Phosphate [cytosol]
   Genes: (WP_012171141.1 and WP_043879683.1) or (WP_012170113.1 and WP_012170114.1 and WP_012170115.1 and WP_043879083.1)

124. Arginine/agmatine antiport (periplasm) (ARGAGMt7pp)
   Agmatine [cytosol] + L-Arginine [periplasm] <-> L-Arginine [cytosol] + Agmatine [periplasm]
   Genes: WP_012169513.1

125. L-arginine transport out via proton antiport (cytoplasm to periplasm) (ARGt3pp)
   L-Arginine [cytosol] + H+ [periplasm] -> H+ [cytosol] + L-Arginine [periplasm]
   Genes: WP_012172325.1

126. D-carnitine outward transport (H+ antiport) (CRNDt2rpp)
   D-Carnitine [periplasm] + H+ [periplasm] <-> D-Carnitine [cytosol] + H+ [cytosol]
   Genes: WP_012168591.1 or WP_012170017.1

127. L-carnitine/D-carnitine antiporter (periplasm) (CRNt8pp)
   D-Carnitine [cytosol] + L-Carnitine [periplasm] -> L-Carnitine [cytosol] + D-Carnitine [periplasm]

128. Chromate transport via ABC system (periplasm) (CRO4abcpp)
   ATP [cytosol] + H2O [cytosol] + Chromate [periplasm] -> ADP [cytosol] + H+ [cytosol] + Phosphate [cytosol] + Chromate [cytosol]
   Genes: WP_012169450.1 and WP_012169451.1 and WP_012169452.1 and WP_043878903.1

129. Chromate transport out via proton antiport (cytoplasm to periplasm) (CRO4t3pp)
   H+ [periplasm] + Chromate [cytosol] -> H+ [cytosol] + Chromate [periplasm]
   Genes: WP_012171557.1 and WP_012172200.1

130. L-cysteine export via ABC system (cytoplasm to periplasm) (CYSabc2pp), EC 3.6.3.21
   ATP [cytosol] + L-Cysteine [cytosol] + H2O [cytosol] -> ADP [cytosol] + H+ [cytosol] + Phosphate [cytosol] + L-Cysteine [periplasm]
   Genes: WP_043879957.1 and WP_043880570.1

131. L-cysteine uptake via ABC system (periplasm) (CYSabcpp), EC 3.6.3.21
   ATP [cytosol] + H2O [cytosol] + L-Cysteine [periplasm] -> ADP [cytosol] + L-Cysteine [cytosol] + H+ [cytosol] + Phosphate [cytosol]
   Genes: WP_012169979.1 and WP_012172926.1 and WP_043878869.1

132. L-cysteine export via facilitated transport (CYStpp)
   L-Cysteine [cytosol] -> L-Cysteine [periplasm]
   Genes: WP_012172770.1 or WP_043879810.1

133. D-arabinose transport via proton symport (periplasm) (DARBt2rpp)
   H+ [periplasm] + D Arabinose [periplasm] -> H+ [cytosol] + D Arabinose [cytosol]
   Genes: WP_081434038.1

134. D-arabinose transport via proton antiport (periplasm) (DARBt3ipp)
   H+ [periplasm] + D Arabinose [cytosol] -> H+ [cytosol] + D Arabinose [periplasm]
   Genes: WP_012168872.1 or WP_043879416.1

135. Glutathione export via ABC system (cytoplasm to periplasm) (GTHRDabc2pp)
   ATP [cytosol] + Reduced glutathione [cytosol] + H2O [cytosol] -> ADP [cytosol] + H+ [cytosol] + Phosphate [cytosol] + Reduced glutathione [periplasm]
   Genes: WP_012171731.1 or (WP_043879957.1 and WP_043880570.1)

136. Reduced glutathione via ABC system (periplasm) (GTHRDabcpp)
   ATP [cytosol] + H2O [cytosol] + Reduced glutathione [periplasm] -> ADP [cytosol] + Reduced glutathione [cytosol] + H+ [cytosol] + Phosphate [cytosol]
   Genes: WP_012171517.1 and WP_012171518.1 and WP_012171519.1 and WP_012171520.1

137. L-lysine transport via ABC system (periplasm) (LYSabcpp), EC 3.6.3.21
   ATP [cytosol] + H2O [cytosol] + L-Lysine [periplasm] -> ADP [cytosol] + H+ [cytosol] + L-Lysine [cytosol] + Phosphate [cytosol]
   Genes: WP_012171141.1 and WP_043879683.1

138. L-lysine transport out via proton antiport (cytoplasm to periplasm) (LYSt3pp)
   L-Lysine [cytosol] + H+ [periplasm] -> H+ [cytosol] + L-Lysine [periplasm]
   Genes: WP_012172325.1 or WP_012172530.1

139. Melibiose transport in via symport (periplasm) (MELIBt2pp)
   H+ [periplasm] + Melibiose [periplasm] -> H+ [cytosol] + Melibiose [cytosol]

140. Melibiose transport in via antiport (periplasm) (MELIBt3ipp)
   Melibiose [cytosol] + H+ [periplasm] -> H+ [cytosol] + Melibiose [periplasm]
   Genes: WP_012168872.1

141. Spermidine transport via ABC system (periplasm) (SPMDabcpp), EC 3.6.3.31
   ATP [cytosol] + H2O [cytosol] + Spermidine [periplasm] -> ADP [cytosol] + H+ [cytosol] + Phosphate [cytosol] + Spermidine [cytosol]
   Genes: WP_012171003.1 and WP_012171249.1 and WP_043879306.1

142. Spermidine transport out via proton antiport (periplasm) (SPMDt3pp)
   Spermidine [cytosol] + H+ [periplasm] -> H+ [cytosol] + Spermidine [periplasm]
   Genes: WP_012168857.1 and WP_043879461.1

143. L-threonine transport via ABC system (periplasm) (THRabcpp)
   ATP [cytosol] + H2O [cytosol] + L-Threonine [periplasm] -> ADP [cytosol] + H+ [cytosol] + Phosphate [cytosol] + L-Threonine [cytosol]
   Genes: (WP_012170636.1 and WP_012171466.1 and WP_012171467.1 and WP_012171468.1 and WP_012171469.1) or (WP_012171466.1 and WP_012171467.1 and WP_012171468.1 and WP_012171469.1 and WP_043878729.1)

144. L-threonine efflux transport via proton antiport (periplasm) (THRt2pp)
   L-Threonine [cytosol] + H+ [periplasm] -> H+ [cytosol] + L-Threonine [periplasm]
   Genes: WP_012172530.1